Pathway: Fatty acid degradation - Rothia kristinae
KEGG pathway rkr00071
Organism: Rothia kristinae (Prokaryotes > Bacteria > Actinomycetota > Rothia)
The steps and any description are KEGG's general ones. This genome's genes are matched to them by orthology.
Class: Metabolism > Lipid metabolism

Reactions:
Palmitoyl-CoA => trans-Hexadec-2-enoyl-CoA. Palmitoyl-CoA + FAD <=> trans-Hexadec-2-enoyl-CoA + FADH2 (R01279, EC 1.3.3.6). Catalysed by acyl-CoA oxidase: I6G21_09355.
trans-Hexadec-2-enoyl-CoA <=> (S)-3-Hydroxyhexadecanoyl-CoA. (S)-3-Hydroxyhexadecanoyl-CoA <=> trans-Hexadec-2-enoyl-CoA + H2O (R04738, EC 4.2.1.17). Catalysed by enoyl-CoA hydratase: I6G21_05120.
Tetradecanoyl-CoA => trans-Tetradec-2-enoyl-CoA. Tetradecanoyl-CoA + FAD <=> trans-Tetradec-2-enoyl-CoA + FADH2 (R03990, EC 1.3.3.6). Catalysed by acyl-CoA oxidase: I6G21_09355.
trans-Tetradec-2-enoyl-CoA <=> (S)-3-Hydroxytetradecanoyl-CoA. (S)-3-Hydroxytetradecanoyl-CoA <=> trans-Tetradec-2-enoyl-CoA + H2O (R04740, EC 4.2.1.17). Catalysed by enoyl-CoA hydratase: I6G21_05120.
Lauroyl-CoA => 2-trans-Dodecenoyl-CoA. Lauroyl-CoA + FAD <=> 2-trans-Dodecenoyl-CoA + FADH2 (R03857, EC 1.3.3.6). Catalysed by acyl-CoA oxidase: I6G21_09355.
2-trans-Dodecenoyl-CoA <=> (S)-3-Hydroxydodecanoyl-CoA. (S)-3-Hydroxydodecanoyl-CoA <=> 2-trans-Dodecenoyl-CoA + H2O (R04170, EC 4.2.1.17). Catalysed by enoyl-CoA hydratase: I6G21_05120.
Decanoyl-CoA => trans-Dec-2-enoyl-CoA. Decanoyl-CoA + FAD <=> trans-Dec-2-enoyl-CoA + FADH2 (R04754, EC 1.3.3.6). Catalysed by acyl-CoA oxidase: I6G21_09355.
trans-Dec-2-enoyl-CoA <=> (S)-Hydroxydecanoyl-CoA. (S)-Hydroxydecanoyl-CoA <=> trans-Dec-2-enoyl-CoA + H2O (R04744, EC 4.2.1.17). Catalysed by enoyl-CoA hydratase: I6G21_05120.
Octanoyl-CoA => trans-Oct-2-enoyl-CoA. Octanoyl-CoA + FAD <=> trans-Oct-2-enoyl-CoA + FADH2 (R03777, EC 1.3.3.6). Catalysed by acyl-CoA oxidase: I6G21_09355.
trans-Oct-2-enoyl-CoA <=> (S)-3-Hydroxyoctanoyl-CoA. (S)-3-Hydroxyoctanoyl-CoA <=> trans-Oct-2-enoyl-CoA + H2O (R04746, EC 4.2.1.17). Catalysed by enoyl-CoA hydratase: I6G21_05120.
Hexanoyl-CoA => trans-Hex-2-enoyl-CoA. Hexanoyl-CoA + FAD <=> trans-Hex-2-enoyl-CoA + FADH2 (R04751, EC 1.3.3.6). Catalysed by acyl-CoA oxidase: I6G21_09355.
trans-Hex-2-enoyl-CoA <=> (S)-Hydroxyhexanoyl-CoA. (S)-Hydroxyhexanoyl-CoA <=> trans-Hex-2-enoyl-CoA + H2O (R04749, EC 4.2.1.17). Catalysed by enoyl-CoA hydratase: I6G21_05120.
3-Oxohexanoyl-CoA <=> Butanoyl-CoA + Acetyl-CoA. Acetyl-CoA + Butanoyl-CoA <=> CoA + 3-Oxohexanoyl-CoA (R01177, EC 2.3.1.9). Catalysed by acetyl-CoA C-acetyltransferase: I6G21_05270, I6G21_09345, I6G21_09980.
Butanoyl-CoA => Crotonoyl-CoA. Butanoyl-CoA + FAD <=> FADH2 + Crotonoyl-CoA (R01175, EC 1.3.3.6). Catalysed by acyl-CoA oxidase: I6G21_09355.
Crotonoyl-CoA <=> (S)-3-Hydroxybutanoyl-CoA. (S)-3-Hydroxybutanoyl-CoA <=> Crotonoyl-CoA + H2O (R03026, EC 4.2.1.17). Catalysed by enoyl-CoA hydratase: I6G21_05120.
Acetoacetyl-CoA <=> Acetyl-CoA. 2 Acetyl-CoA <=> CoA + Acetoacetyl-CoA (R00238, EC 2.3.1.9). Catalysed by acetyl-CoA C-acetyltransferase: I6G21_05270, I6G21_09345, I6G21_09980.
Hexadecanoic acid <=> Palmitoyl-CoA. ATP + Hexadecanoic acid + CoA <=> AMP + Palmitoyl-CoA + Diphosphate (R01280, EC 6.2.1.3). Catalysed by long-chain-fatty-acid---CoA ligase: I6G21_02470, I6G21_07870.
L-Palmitoylcarnitine => Palmitoyl-CoA. Palmitoyl-CoA + L-Carnitine <=> CoA + L-Palmitoylcarnitine (R01923, EC 2.3.1.21). Catalysed by carnitine O-palmitoyltransferase 2: I6G21_03760.
Glutaryl-CoA => Crotonoyl-CoA. Glutaryl-CoA + FAD <=> FADH2 + Crotonoyl-CoA + CO2 (R02487, EC 1.3.8.6). Catalysed by glutaryl-CoA dehydrogenase: I6G21_05160.
Primary alcohol <=> Aldehyde. Primary alcohol + NAD+ <=> Aldehyde + NADH + H+ (R00623, EC 1.1.1.1). Catalysed by alcohol dehydrogenase, propanol-preferring: adhP (I6G21_04335).
Oxidized rubredoxin => Reduced rubredoxin. 2 Reduced rubredoxin + NAD+ + H+ <=> 2 Oxidized rubredoxin + NADH (R02000, EC 1.18.1.3). Catalysed by 3-phenylpropionate/trans-cinnamate dioxygenase ferredoxin reductase component: I6G21_03845.

Modules complete in this genome:
beta-Oxidation, acyl-CoA synthesis (M00086)
